Regulon: MDP0000241185 targets
Species: Malus domestica
Database: PlantRegMap
Method: promoter scan with the factor's binding motif, no further support

Genes with the motif in their promoter (1115):
MDP0000021772, MDP0000062378, MDP0000067701, MDP0000093883, MDP0000096349, MDP0000119345, MDP0000119452, MDP0000119678, MDP0000119979, MDP0000120019, MDP0000120134, MDP0000120191, MDP0000120928, MDP0000121035, MDP0000121144, MDP0000121380, MDP0000121464, MDP0000121577, MDP0000121903, MDP0000122064, MDP0000122066, MDP0000122451, MDP0000122760, MDP0000122792, MDP0000122830,
MDP0000123153, MDP0000123919, MDP0000124023, MDP0000124168, MDP0000124375, MDP0000124523, MDP0000124927, MDP0000125171, MDP0000125313, MDP0000125338, MDP0000125687, MDP0000125975, MDP0000126892, MDP0000127321, MDP0000127549, MDP0000128410, MDP0000129000, MDP0000129532, MDP0000130057, MDP0000130583, MDP0000130642, MDP0000130653, MDP0000130785, MDP0000130813, MDP0000131344,
MDP0000132535, MDP0000133783, MDP0000134168, MDP0000134685, MDP0000134901, MDP0000135230, MDP0000135427, MDP0000135510, MDP0000135587, MDP0000135947, MDP0000136433, MDP0000136779, MDP0000137167, MDP0000138594, MDP0000139143, MDP0000139186, MDP0000139530, MDP0000139569, MDP0000139612, MDP0000139637, MDP0000140019, MDP0000140622, MDP0000140680, MDP0000140864, MDP0000141108,
MDP0000141352, MDP0000141758, MDP0000141800, MDP0000142196, MDP0000142244, MDP0000142786, MDP0000142826, MDP0000142970, MDP0000143144, MDP0000143617, MDP0000143766, MDP0000143915, MDP0000143937, MDP0000144551, MDP0000145669, MDP0000146195, MDP0000146201, MDP0000146246, MDP0000146721, MDP0000146787, MDP0000146874, MDP0000147087, MDP0000147160, MDP0000147382, MDP0000147804,
MDP0000147996, MDP0000148294, MDP0000148495, MDP0000148803, MDP0000150446, MDP0000151331, MDP0000151492, MDP0000151522, MDP0000151748, MDP0000151762, MDP0000151989, MDP0000152142, MDP0000152369, MDP0000152377, MDP0000152410, MDP0000152514, MDP0000152782, MDP0000153032, MDP0000153151, MDP0000153539, MDP0000153546, MDP0000153798, MDP0000154056, MDP0000154069, MDP0000154158,
MDP0000154247, MDP0000154372, MDP0000154436, MDP0000154838, MDP0000155343, MDP0000155691, MDP0000156075, MDP0000156153, MDP0000156379, MDP0000156569, MDP0000156836, MDP0000156951, MDP0000157152, MDP0000157260, MDP0000157404, MDP0000157737, MDP0000158377, MDP0000158751, MDP0000159011, MDP0000159404, MDP0000159728, MDP0000160065, MDP0000160094, MDP0000160803, MDP0000160884,
MDP0000161332, MDP0000161684, MDP0000162515, MDP0000162584, MDP0000162671, MDP0000163052, MDP0000163205, MDP0000163311, MDP0000163551, MDP0000163669, MDP0000164046, MDP0000164259, MDP0000164557, MDP0000164794, MDP0000165348, MDP0000165473, MDP0000165793, MDP0000165845, MDP0000166481, MDP0000167291, MDP0000167744, MDP0000167917, MDP0000168825, MDP0000168826, MDP0000168905,
MDP0000169017, MDP0000169252, MDP0000169405, MDP0000169786, MDP0000169843, MDP0000169984, MDP0000170242, MDP0000170426, MDP0000170512, MDP0000170987, MDP0000171277, MDP0000171287, MDP0000171467, MDP0000171795, MDP0000172939, MDP0000173025, MDP0000173054, MDP0000173579, MDP0000173662, MDP0000173962, MDP0000174273, MDP0000175226, MDP0000175323, MDP0000175354, MDP0000175399,
MDP0000175405, MDP0000175470, MDP0000175563, MDP0000177010, MDP0000177096, MDP0000177793, MDP0000177838, MDP0000178196, MDP0000178363, MDP0000178661, MDP0000178683, MDP0000178796, MDP0000179084, MDP0000179099, MDP0000179247, MDP0000179711, MDP0000179838, MDP0000179962, MDP0000179980, MDP0000180046, MDP0000180266, MDP0000180401, MDP0000180698, MDP0000181119, MDP0000181565,
MDP0000181637, MDP0000182172, MDP0000183304, MDP0000183688, MDP0000183745, MDP0000183844, MDP0000183959, MDP0000184046, MDP0000184696, MDP0000184922, MDP0000184950, MDP0000185031, MDP0000185360, MDP0000185659, MDP0000185716, MDP0000186097, MDP0000186260, MDP0000186531, MDP0000186653, MDP0000186793, MDP0000187219, MDP0000187268, MDP0000187332, MDP0000187492, MDP0000187595,
MDP0000187924, MDP0000188207, MDP0000189203, MDP0000189317, MDP0000189690, MDP0000189876, MDP0000189928, MDP0000190256, MDP0000190785, MDP0000190825, MDP0000191017, MDP0000191153, MDP0000191329, MDP0000192120, MDP0000192840, MDP0000193129, MDP0000193489, MDP0000193679, MDP0000194868, MDP0000194912, MDP0000195378, MDP0000195764, MDP0000196150, MDP0000196266, MDP0000196399,
MDP0000196662, MDP0000196740, MDP0000196858, MDP0000197521, MDP0000197715, MDP0000197725, MDP0000198021, MDP0000198047, MDP0000198098, MDP0000198973, MDP0000199343, MDP0000199580, MDP0000200564, MDP0000201183, MDP0000201256, MDP0000201290, MDP0000201341, MDP0000201631, MDP0000202274, MDP0000202451, MDP0000203102, MDP0000203312, MDP0000203324, MDP0000203594, MDP0000204114,
MDP0000204412, MDP0000205440, MDP0000205695, MDP0000206199, MDP0000206759, MDP0000206943, MDP0000207268, MDP0000207367, MDP0000207446, MDP0000207908, MDP0000208021, MDP0000208219, MDP0000209261, MDP0000209897, MDP0000209944, MDP0000210058, MDP0000210238, MDP0000210336, MDP0000211804, MDP0000211943, MDP0000212032, MDP0000212188, MDP0000212560, MDP0000212581, MDP0000212753,
MDP0000213233, MDP0000213236, MDP0000213277, MDP0000213335, MDP0000213509, MDP0000213592, MDP0000214672, MDP0000215028, MDP0000215030, MDP0000215099, MDP0000215106, MDP0000215181, MDP0000216345, MDP0000216583, MDP0000216693, MDP0000217213, MDP0000217310, MDP0000217366, MDP0000217678, MDP0000217823, MDP0000217844, MDP0000217869, MDP0000219180, MDP0000219804, MDP0000220408,
MDP0000220972, MDP0000220973, MDP0000222389, MDP0000222403, MDP0000222645, MDP0000222883, MDP0000222996, MDP0000223509, MDP0000223630, MDP0000223858, MDP0000224053, MDP0000224150, MDP0000224372, MDP0000224380, MDP0000224891, MDP0000225059, MDP0000225939, MDP0000226559, MDP0000226571, MDP0000228032, MDP0000228385, MDP0000229212, MDP0000229237, MDP0000229574, MDP0000230836,
MDP0000230902, MDP0000231423, MDP0000231656, MDP0000232225, MDP0000232325, MDP0000232908, MDP0000233616, MDP0000233682, MDP0000233785, MDP0000233946, MDP0000234114, MDP0000234913, MDP0000235602, MDP0000235685, MDP0000236072, MDP0000236618, MDP0000237895, MDP0000238548, MDP0000238681, MDP0000238682, MDP0000238718, MDP0000238954, MDP0000240313, MDP0000241038, MDP0000241201,
MDP0000241838, MDP0000242195, MDP0000242267, MDP0000242934, MDP0000242983, MDP0000243042, MDP0000243111, MDP0000243214, MDP0000243419, MDP0000243807, MDP0000244038, MDP0000244422, MDP0000244800, MDP0000244872, MDP0000244949, MDP0000245028, MDP0000245299, MDP0000245969, MDP0000246003, MDP0000246638, MDP0000247004, MDP0000247737, MDP0000247924, MDP0000248977, MDP0000249404,
MDP0000249484, MDP0000250798, MDP0000251524, MDP0000252327, MDP0000252422, MDP0000252459, MDP0000252532, MDP0000252564, MDP0000252606, MDP0000252965, MDP0000252970, MDP0000253486, MDP0000253905, MDP0000253949, MDP0000254777, MDP0000255481, MDP0000255807, MDP0000255884, MDP0000256068, MDP0000256273, MDP0000256351, MDP0000256461, MDP0000256473, MDP0000256553, MDP0000256647,
MDP0000257194, MDP0000257326, MDP0000257366, MDP0000257483, MDP0000257662, MDP0000257814, MDP0000257867, MDP0000258161, MDP0000258252, MDP0000258622, MDP0000258920, MDP0000259298, MDP0000259390, MDP0000259414, MDP0000259792, MDP0000260087, MDP0000260134, MDP0000260203, MDP0000260399, MDP0000260865, MDP0000261330, MDP0000261720, MDP0000262323, MDP0000262462, MDP0000262678,
MDP0000262815, MDP0000263222, MDP0000263386, MDP0000264173, MDP0000264393, MDP0000264476, MDP0000264635, MDP0000264714, MDP0000264763, MDP0000264800, MDP0000265065, MDP0000265279, MDP0000265637, MDP0000265687, MDP0000265696, MDP0000266097, MDP0000266144, MDP0000266692, MDP0000266706, MDP0000267249, MDP0000267546, MDP0000267899, MDP0000268085, MDP0000268101, MDP0000268496,
MDP0000268632, MDP0000268869, MDP0000269053, MDP0000269104, MDP0000269350, MDP0000269578, MDP0000269628, MDP0000269989, MDP0000270027, MDP0000270246, MDP0000270535, MDP0000270571, MDP0000270629, MDP0000270872, MDP0000271048, MDP0000271377, MDP0000271457, MDP0000272499, MDP0000272528, MDP0000272650, MDP0000272880, MDP0000273211, MDP0000273276, MDP0000275193, MDP0000275386,
MDP0000276370, MDP0000276517, MDP0000276748, MDP0000276793, MDP0000277122, MDP0000277292, MDP0000277778, MDP0000278087, MDP0000278110, MDP0000278263, MDP0000278691, MDP0000278714, MDP0000278764, MDP0000278787, MDP0000278984, MDP0000278996, MDP0000279233, MDP0000279281, MDP0000279332, MDP0000279466, MDP0000279483, MDP0000279609, MDP0000279745, MDP0000279907, MDP0000280421,
MDP0000280688, MDP0000280910, MDP0000281490, MDP0000281685, MDP0000281844, MDP0000281921, MDP0000282029, MDP0000282255, MDP0000282390, MDP0000283077, MDP0000283283, MDP0000284136, MDP0000284148, MDP0000284819, MDP0000284965, MDP0000285121, MDP0000285243, MDP0000285352, MDP0000285533, MDP0000285709, MDP0000285821, MDP0000286554, MDP0000287231, MDP0000287512, MDP0000287619,
MDP0000287689, MDP0000288458, MDP0000288533, MDP0000288694, MDP0000288719, MDP0000289026, MDP0000289822, MDP0000289854, MDP0000289905, MDP0000290090, MDP0000290586, MDP0000290812, MDP0000292018, MDP0000292218, MDP0000292276, MDP0000292934, MDP0000293003, MDP0000293122, MDP0000293749, MDP0000294002, MDP0000294073, MDP0000294429, MDP0000294614, MDP0000294705, MDP0000295039,
MDP0000297094, MDP0000297112, MDP0000297215, MDP0000297283, MDP0000297361, MDP0000297614, MDP0000297880, MDP0000298429, MDP0000298759, MDP0000299209, MDP0000299680, MDP0000300058, MDP0000300462, MDP0000301118, MDP0000301675, MDP0000302279, MDP0000302389, MDP0000302833, MDP0000303340, MDP0000304482, MDP0000305132, MDP0000306278, MDP0000306471, MDP0000306478, MDP0000306779,
MDP0000307383, MDP0000307451, MDP0000307655, MDP0000307711, MDP0000307836, MDP0000307867, MDP0000307944, MDP0000308086, MDP0000308262, MDP0000308339, MDP0000309260, MDP0000309779, MDP0000309868, MDP0000309952, MDP0000310398, MDP0000310423, MDP0000311735, MDP0000311983, MDP0000312060, MDP0000312526, MDP0000314031, MDP0000314075, MDP0000314103, MDP0000314505, MDP0000314677,
MDP0000315291, MDP0000315326, MDP0000315740, MDP0000315985, MDP0000316612, MDP0000317257, MDP0000317825, MDP0000317988, MDP0000318056, MDP0000318212, MDP0000318352, MDP0000318832, MDP0000319550, MDP0000319557, MDP0000319681, MDP0000319873, MDP0000320052, MDP0000320215, MDP0000320418, MDP0000320733, MDP0000321057, MDP0000321110, MDP0000321260, MDP0000321326, MDP0000321344,
MDP0000321353, MDP0000323049, MDP0000323050, MDP0000323119, MDP0000325356, MDP0000325646, MDP0000325675, MDP0000326735, MDP0000328195, MDP0000328517, MDP0000329279, MDP0000329966, MDP0000330139, MDP0000333367, MDP0000336662, MDP0000337478, MDP0000338525, MDP0000338691, MDP0000340063, MDP0000341407, MDP0000341444, MDP0000343311, MDP0000343450, MDP0000345090, MDP0000345456,
MDP0000346694, MDP0000346695, MDP0000347726, MDP0000349748, MDP0000349799, MDP0000350549, MDP0000350718, MDP0000353861, MDP0000354157, MDP0000355245, MDP0000355335, MDP0000356004, MDP0000359215, MDP0000359222, MDP0000359266, MDP0000359579, MDP0000359682, MDP0000362033, MDP0000363738, MDP0000364232, MDP0000364491, MDP0000364850, MDP0000367733, MDP0000369382, MDP0000370911,
MDP0000371401, MDP0000373054, MDP0000373196, MDP0000374319, MDP0000374738, MDP0000375867, MDP0000378551, MDP0000379003, MDP0000380543, MDP0000380592, MDP0000385731, MDP0000386191, MDP0000386738, MDP0000389745, MDP0000390130, MDP0000391678, MDP0000392540, MDP0000394968, MDP0000396714, MDP0000396826, MDP0000399163, MDP0000401405, MDP0000402182, MDP0000402524, MDP0000406592,
MDP0000407060, MDP0000409471, MDP0000409920, MDP0000411075, MDP0000411091, MDP0000411393, MDP0000411609, MDP0000419318, MDP0000420565, MDP0000422023, MDP0000424242, MDP0000425449, MDP0000431262, MDP0000431417, MDP0000431533, MDP0000431696, MDP0000432507, MDP0000433653, MDP0000435744, MDP0000435971, MDP0000437676, MDP0000442054, MDP0000442522, MDP0000443966, MDP0000444229,
MDP0000445391, MDP0000446777, MDP0000446872, MDP0000446928, MDP0000447920, MDP0000452677, MDP0000453068, MDP0000454710, MDP0000455851, MDP0000458118, MDP0000458912, MDP0000459816, MDP0000462110, MDP0000462673, MDP0000464529, MDP0000464760, MDP0000464852, MDP0000466284, MDP0000468286, MDP0000469230, MDP0000470701, MDP0000474647, MDP0000474856, MDP0000477320, MDP0000480440,
MDP0000482856, MDP0000483718, MDP0000487042, MDP0000487271, MDP0000489230, MDP0000489357, MDP0000490004, MDP0000490149, MDP0000491429, MDP0000491512, MDP0000492563, MDP0000494336, MDP0000498419, MDP0000502952, MDP0000503228, MDP0000504599, MDP0000512062, MDP0000513512, MDP0000515963, MDP0000516575, MDP0000516794, MDP0000518506, MDP0000521981, MDP0000522572, MDP0000523344,
MDP0000523602, MDP0000524677, MDP0000525211, MDP0000525417, MDP0000525995, MDP0000527649, MDP0000527995, MDP0000529897, MDP0000532698, MDP0000532750, MDP0000533370, MDP0000534490, MDP0000537914, MDP0000541983, MDP0000543721, MDP0000545036, MDP0000545839, MDP0000546507, MDP0000549780, MDP0000553887, MDP0000557282, MDP0000560252, MDP0000560305, MDP0000563240, MDP0000566622,
MDP0000568387, MDP0000570881, MDP0000573414, MDP0000573982, MDP0000575906, MDP0000576410, MDP0000577543, MDP0000579215, MDP0000579438, MDP0000582482, MDP0000582810, MDP0000583378, MDP0000584223, MDP0000592558, MDP0000595027, MDP0000595142, MDP0000595333, MDP0000596988, MDP0000600238, MDP0000600742, MDP0000600895, MDP0000601117, MDP0000603396, MDP0000603488, MDP0000605632,
MDP0000611440, MDP0000612491, MDP0000613056, MDP0000613300, MDP0000614851, MDP0000615656, MDP0000617309, MDP0000618172, MDP0000619700, MDP0000621152, MDP0000621569, MDP0000622241, MDP0000623330, MDP0000624350, MDP0000628996, MDP0000629914, MDP0000630763, MDP0000632432, MDP0000633476, MDP0000634037, MDP0000637610, MDP0000638263, MDP0000638667, MDP0000639989, MDP0000640496,
MDP0000640508, MDP0000640726, MDP0000641033, MDP0000641117, MDP0000642001, MDP0000645780, MDP0000645959, MDP0000646516, MDP0000647231, MDP0000647499, MDP0000656516, MDP0000656640, MDP0000658332, MDP0000660229, MDP0000661983, MDP0000663049, MDP0000664773, MDP0000667375, MDP0000670529, MDP0000670560, MDP0000672245, MDP0000673322, MDP0000673681, MDP0000674666, MDP0000676644,
MDP0000682258, MDP0000687106, MDP0000688011, MDP0000688187, MDP0000689317, MDP0000690287, MDP0000691114, MDP0000691742, MDP0000692039, MDP0000694240, MDP0000694562, MDP0000694944, MDP0000697327, MDP0000698474, MDP0000698693, MDP0000699025, MDP0000700452, MDP0000700880, MDP0000700887, MDP0000701112, MDP0000701649, MDP0000705797, MDP0000706020, MDP0000707786, MDP0000708552,
MDP0000709153, MDP0000709980, MDP0000712928, MDP0000713234, MDP0000716081, MDP0000716315, MDP0000716623, MDP0000718278, MDP0000722934, MDP0000724659, MDP0000725469, MDP0000726351, MDP0000726382, MDP0000726936, MDP0000727008, MDP0000727836, MDP0000729401, MDP0000730194, MDP0000732557, MDP0000737083, MDP0000737811, MDP0000738505, MDP0000739531, MDP0000743960, MDP0000744610,
MDP0000746564, MDP0000748886, MDP0000749285, MDP0000749925, MDP0000750408, MDP0000751123, MDP0000751972, MDP0000752720, MDP0000755197, MDP0000755250, MDP0000755722, MDP0000757569, MDP0000760394, MDP0000761335, MDP0000761756, MDP0000765711, MDP0000767733, MDP0000769716, MDP0000771007, MDP0000771960, MDP0000772366, MDP0000772420, MDP0000773891, MDP0000777702, MDP0000779572,
MDP0000780769, MDP0000785223, MDP0000785448, MDP0000786486, MDP0000786620, MDP0000787040, MDP0000787176, MDP0000788304, MDP0000788492, MDP0000791232, MDP0000791274, MDP0000795631, MDP0000796252, MDP0000798071, MDP0000799886, MDP0000806699, MDP0000811129, MDP0000813299, MDP0000815097, MDP0000815123, MDP0000815840, MDP0000817326, MDP0000818723, MDP0000821721, MDP0000822659,
MDP0000823272, MDP0000824713, MDP0000826894, MDP0000827762, MDP0000828019, MDP0000828684, MDP0000829621, MDP0000829768, MDP0000831007, MDP0000831656, MDP0000832040, MDP0000833769, MDP0000834216, MDP0000834306, MDP0000835638, MDP0000835643, MDP0000836903, MDP0000837969, MDP0000841671, MDP0000843888, MDP0000847956, MDP0000849815, MDP0000850301, MDP0000852706, MDP0000853568,
MDP0000854250, MDP0000856732, MDP0000856856, MDP0000856971, MDP0000857520, MDP0000858252, MDP0000859897, MDP0000861174, MDP0000863648, MDP0000864100, MDP0000864546, MDP0000864726, MDP0000865560, MDP0000865562, MDP0000866773, MDP0000868045, MDP0000870337, MDP0000870521, MDP0000871383, MDP0000871880, MDP0000873395, MDP0000873427, MDP0000874347, MDP0000874407, MDP0000875621,
MDP0000885047, MDP0000885842, MDP0000895768, MDP0000896541, MDP0000898242, MDP0000899206, MDP0000902023, MDP0000903313, MDP0000903740, MDP0000905763, MDP0000906293, MDP0000910032, MDP0000910996, MDP0000911626, MDP0000911731, MDP0000912506, MDP0000913358, MDP0000915151, MDP0000916748, MDP0000917318, MDP0000917582, MDP0000917709, MDP0000920171, MDP0000922301, MDP0000923120,
MDP0000924331, MDP0000924890, MDP0000926254, MDP0000928700, MDP0000930064, MDP0000930429, MDP0000931334, MDP0000933660, MDP0000936735, MDP0000937086, MDP0000937193, MDP0000940073, MDP0000941113, MDP0000941816, MDP0000946821
